A KEGG organism pathway
Organism: Shewanella violacea (Prokaryotes > Bacteria > other Gammaproteobacteria > Shewanella)
Derived from the reference map by orthology, which does not show that the pathway is active here.

Genes:
  cysE-1 (SVI_1589): serine acetyltransferase [K00640; EC 2.3.1.30]
  cysE-2 (SVI_3874): serine acetyltransferase [K00640; EC 2.3.1.30]

The pathway described above: Exopolysaccharide biosynthesis - Shewanella violacea
KEGG pathway svo00543
Class: Metabolism > Glycan biosynthesis and metabolism
